sjapgem S.japonica carotenoid curated: caffeine degradation IV (bacteria, via demethylation and oxidation)
Organism: Saccharina japonica
3 reactions and 4 genes.

reaction | equation | compartment | EC | gene rule | PMID
3,7-dimethylxanthine:oxygen oxidoreductase | theobromine + oxygen + H2O => 3,7-dimethylurate + hydrogen peroxide | cytosol | - | (SJ13098) or (SJ05674) or (SJ05660) or (SJ05668) | -
1,7-dimethylxanthine:oxygen oxidoreductase | H2O + paraxanthine + oxygen => 1,7-dimethylurate + hydrogen peroxide | cytosol | - | (SJ13098) or (SJ05674) or (SJ05660) or (SJ05668) | -
7-methylxanthine:oxygen oxidoreductase | H2O + 7-methylxanthine + oxygen => 7-methylurate + hydrogen peroxide | cytosol | - | (SJ05660) or (SJ05674) or (SJ05668) or (SJ13098) | -

Genes: SJ13098, SJ05674, SJ05660, SJ05668